One subsystem of AGORA2 Candidatus Soleaferrea massiliensis AP7, a genome-scale metabolic model of Candidatus Soleaferrea massiliensis AP7, version 2.01: 3 reactions and 5 genes.

- Acetoacetate + ATP + CoA => Acetoacetyl-CoA + AMP + Diphosphate in the cytosol. Acetoacetyl Coenzyme A:Acetate Coa-Transferase (EC 6.2.1.16), encoded by unknown gene and (BN348_RS07795 or BN348_RS08070).
- 2-Oxobutanoate + CoA => Formate + Propanoyl-CoA in the cytosol. 2-Oxobutanoate formate lyase (EC 2.3.1.54), encoded by BN348_RS00670 or BN348_RS08200.
- ADP + Propanoyl phosphate <=> ATP + Propionate in the cytosol. Propionate kinase (EC 2.7.2.1), encoded by BN348_RS04620.

Genes: BN348_RS07795, BN348_RS08070, BN348_RS00670, BN348_RS08200, BN348_RS04620

Subsystem: Propanoate metabolism